# RNA processing > RNA modification > tRNA maturation > tRNA methylthiotransferase

Organism: Spirodela polyrhiza
Source: MapMan bin assignment (MapMan store resource 545)

Genes assigned to this bin (1):
- spipo4g0101900

Identifier: 16.2.4.6
Parent bin: RNA processing > RNA modification > tRNA maturation
